Phosphatidylinositol phosphate biosynthesis in Trebonia kvetii

Class: Phospholipid metabolism. Proteins placed by automatic annotation (unreviewed entries).

Member. Genes: EAS64_32295 (A0A6P2BPQ0)
  a CDP-1,2-diacyl-sn-glycerol + 1D-myo-inositol 3-phosphate = a 1,2-diacyl-sn-glycero-3-phospho-(1D-myo-inositol-3-phosphate) + CMP + H(+) [RHEA:60504]
  1,2-di-(9Z-octadecenoyl)-sn-glycero-3-cytidine-5'-diphosphate + 1D-myo-inositol 3-phosphate = 1,2-di-(9Z-octadecenoyl)-sn-glycero-3-phospho-(1D-myo-inositol-3-phosphate) + CMP + H(+) [RHEA:61216]
